# IL1A
Organism: Callithrix jacchus

Receptors in cell-cell communication lists:
1. IL1R1: listed by ConnectomeDB2025; inferred from the human pair; PMID 2946959
2. IL1R2: listed by ConnectomeDB2025; inferred from the human pair; PMID 7878046
3. IL1RAP: listed by ConnectomeDB2025; inferred from the human pair; PMID 9820540